A KEGG organism pathway
Organism: Borrelia lusitaniae (Prokaryotes > Bacteria > Spirochaetota > Borreliella)
The steps and any description are KEGG's general ones. This genome's genes are matched to them by orthology.

Reactions
- L-Tyrosine => L-Tyrosyl-tRNA(Tyr). ATP + L-Tyrosine + tRNA(Tyr) <=> AMP + Diphosphate + L-Tyrosyl-tRNA(Tyr) (R02918, EC 6.1.1.1). Catalysed by tyrosyl-tRNA synthetase: tyrS (QIA24_02515).
- L-Alanine => L-Alanyl-tRNA. ATP + L-Alanine + tRNA(Ala) <=> AMP + Diphosphate + L-Alanyl-tRNA (R03038, EC 6.1.1.7). Catalysed by alanyl-tRNA synthetase: QIA24_01795.
- L-Arginine => L-Arginyl-tRNA(Arg). ATP + L-Arginine + tRNA(Arg) <=> AMP + Diphosphate + L-Arginyl-tRNA(Arg) (R03646, EC 6.1.1.19). Catalysed by arginyl-tRNA synthetase: argS (QIA24_03665).
- L-Asparagine => L-Asparaginyl-tRNA(Asn). ATP + L-Asparagine + tRNA(Asn) <=> AMP + Diphosphate + L-Asparaginyl-tRNA(Asn) (R03648, EC 6.1.1.22). Catalysed by asparaginyl-tRNA synthetase: asnS (QIA24_01200).
- L-Asparaginyl-tRNA(Asn) => L-Aspartyl-tRNA(Asn). L-Asparaginyl-tRNA(Asn) + L-Glutamate + Orthophosphate + ADP <=> L-Aspartyl-tRNA(Asn) + L-Glutamine + ATP + H2O (R04212, EC 6.3.5.6). Catalysed by aspartyl-tRNA(Asn)/glutamyl-tRNA(Gln) amidotransferase subunit A: gatA (QIA24_02385); aspartyl-tRNA(Asn)/glutamyl-tRNA(Gln) amidotransferase subunit B: gatB (QIA24_02380); aspartyl-tRNA(Asn)/glutamyl-tRNA(Gln) amidotransferase subunit C: gatC (QIA24_02390).
- L-Cysteine => L-Cysteinyl-tRNA(Cys). ATP + L-Cysteine + tRNA(Cys) <=> AMP + Diphosphate + L-Cysteinyl-tRNA(Cys) (R03650, EC 6.1.1.16). Catalysed by cysteinyl-tRNA synthetase: QIA24_03690.
- Glutaminyl-tRNA => L-Glutamyl-tRNA(Gln). Glutaminyl-tRNA + L-Glutamate + Orthophosphate + ADP <=> L-Glutamyl-tRNA(Gln) + L-Glutamine + ATP + H2O (R03905, EC 6.3.5.7). Catalysed by aspartyl-tRNA(Asn)/glutamyl-tRNA(Gln) amidotransferase subunit A: gatA; aspartyl-tRNA(Asn)/glutamyl-tRNA(Gln) amidotransferase subunit B: gatB; aspartyl-tRNA(Asn)/glutamyl-tRNA(Gln) amidotransferase subunit C: gatC.
- Glycine => Glycyl-tRNA(Gly). ATP + Glycine + tRNA(Gly) <=> AMP + Diphosphate + Glycyl-tRNA(Gly) (R03654, EC 6.1.1.14). Catalysed by glycyl-tRNA synthetase: QIA24_02520.
- L-Histidine => L-Histidyl-tRNA(His). ATP + L-Histidine + tRNA(His) <=> AMP + Diphosphate + L-Histidyl-tRNA(His) (R03655, EC 6.1.1.21). Catalysed by histidyl-tRNA synthetase: hisS (QIA24_01370).
- L-Isoleucine => L-Isoleucyl-tRNA(Ile). ATP + L-Isoleucine + tRNA(Ile) <=> AMP + Diphosphate + L-Isoleucyl-tRNA(Ile) (R03656, EC 6.1.1.5). Catalysed by isoleucyl-tRNA synthetase: ileS (QIA24_04910).
- L-Leucine => L-Leucyl-tRNA. ATP + L-Leucine + tRNA(Leu) <=> AMP + Diphosphate + L-Leucyl-tRNA (R03657, EC 6.1.1.4). Catalysed by leucyl-tRNA synthetase: leuS (QIA24_01950).
- L-Lysine => L-Lysyl-tRNA. ATP + L-Lysine + tRNA(Lys) <=> AMP + Diphosphate + L-Lysyl-tRNA (R03658, EC 6.1.1.6). Catalysed by lysyl-tRNA synthetase, class I: lysS (QIA24_04025).
- L-Methionine => L-Methionyl-tRNA. ATP + L-Methionine + tRNA(Met) <=> AMP + Diphosphate + L-Methionyl-tRNA (R03659, EC 6.1.1.10). Catalysed by methionyl-tRNA synthetase: metG (QIA24_03630).
- L-Methionyl-tRNA + 10-Formyltetrahydrofolate <=> Tetrahydrofolate + N-Formylmethionyl-tRNA (R03940, EC 2.1.2.9). Catalysed by methionyl-tRNA formyltransferase: fmt (QIA24_01020).
- L-Phenylalanine => L-Phenylalanyl-tRNA(Phe). ATP + L-Phenylalanine + tRNA(Phe) <=> AMP + Diphosphate + L-Phenylalanyl-tRNA(Phe) (R03660, EC 6.1.1.20). Catalysed by phenylalanyl-tRNA synthetase alpha chain: QIA24_03265; phenylalanyl-tRNA synthetase beta chain: pheT (QIA24_03270).
- L-Proline => L-Prolyl-tRNA(Pro). ATP + L-Proline + tRNA(Pro) <=> AMP + Diphosphate + L-Prolyl-tRNA(Pro) (R03661, EC 6.1.1.15). Catalysed by prolyl-tRNA synthetase: proS (QIA24_02685).
- L-Serine => L-Seryl-tRNA(Ser). ATP + L-Serine + tRNA(Ser) <=> AMP + Diphosphate + L-Seryl-tRNA(Ser) (R03662, EC 6.1.1.11). Catalysed by seryl-tRNA synthetase: serS (QIA24_01825).
- L-Threonine => L-Threonyl-tRNA(Thr). ATP + L-Threonine + tRNA(Thr) <=> AMP + Diphosphate + L-Threonyl-tRNA(Thr) (R03663, EC 6.1.1.3). Catalysed by threonyl-tRNA synthetase: thrS (QIA24_04335).
- L-Tryptophan => L-Tryptophanyl-tRNA(Trp). ATP + L-Tryptophan + tRNA(Trp) <=> AMP + Diphosphate + L-Tryptophanyl-tRNA(Trp) (R03664, EC 6.1.1.2). Catalysed by tryptophanyl-tRNA synthetase: trpS (QIA24_00730).
- L-Valine => L-Valyl-tRNA(Val). ATP + L-Valine + tRNA(Val) <=> AMP + Diphosphate + L-Valyl-tRNA(Val) (R03665, EC 6.1.1.9). Catalysed by valyl-tRNA synthetase: valS (QIA24_04420).
- L-Aspartate => L-Aspartyl-tRNA(Asp). tRNA(Asp) + L-Aspartate + ATP <=> L-Aspartyl-tRNA(Asp) + Diphosphate + AMP (R05577, EC 6.1.1.12). Catalysed by aspartyl-tRNA synthetase: aspS (QIA24_02915).
- L-Glutamate => L-Glutamyl-tRNA(Glu). tRNA(Glu) + L-Glutamate + ATP <=> L-Glutamyl-tRNA(Glu) + Diphosphate + AMP (R05578, EC 6.1.1.17). Catalysed by glutamyl-tRNA synthetase: gltX (QIA24_02525).
- L-Serine => L-Seryl-tRNA(Sec). ATP + L-Serine + tRNA(Sec) <=> AMP + Diphosphate + L-Seryl-tRNA(Sec) (R08218, EC 6.1.1.11). Catalysed by seryl-tRNA synthetase: serS.

This pathway is Aminoacyl-tRNA biosynthesis - Borrelia lusitaniae.
KEGG pathway blus00970
Class: Genetic Information Processing > Translation
